Cofactor and Prosthetic Group Biosynthesis in Microbacterium ketosireducens DSM 12510
Subsystem of EMBL GEMs Microbacterium ketosireducens DSM 12510, a genome-scale metabolic model of Microbacterium ketosireducens DSM 12510. It holds 112 reactions and 91 genes.
The model file names no subsystems; reactions are grouped by the subsystem or pathway that their identifiers have in BiGG, VMH, KEGG or MetaCyc, so a group may be only a fragment of its pathway.

1. 4-aminobenzoate synthase, EC 4.1.3.38
   4-amino-4-deoxychorismate → 4-Aminobenzoate + H+ + Pyruvate  (cytosol)
   Genes: WP_045275205.1 or WP_052682609.1

2. Dihydropteroate synthase, EC 2.5.1.15
   4-Aminobenzoate + 6-hydroxymethyl-dihydropterin pyrophosphate → Dihydropteroate + Diphosphate  (cytosol)
   Genes: WP_045275065.1 or WP_084613453.1

3. Dihydrofolate synthase, EC 6.3.2.17
   ATP + Dihydropteroate + L-Glutamate → ADP + 7,8-Dihydrofolate + H+ + Phosphate  (cytosol)
   Genes: WP_045274362.1

4. Dihydrofolate reductase, EC 1.5.1.3
   7,8-Dihydrofolate + H+ + NADPH ⇌ NADP+ + 5,6,7,8-Tetrahydrofolate  (cytosol)
   Genes: WP_045276128.1

5. 1-deoxy-D-xylulose 5-phosphate synthase, EC 2.2.1.7
   Glyceraldehyde 3-phosphate + H+ + Pyruvate → CO2 + 1-deoxy-D-xylulose 5-phosphate  (cytosol)
   Genes: WP_045276841.1

6. 1-deoxy-D-xylulose reductoisomerase, EC 1.1.1.267
   1-deoxy-D-xylulose 5-phosphate + H+ + NADPH → 2-C-methyl-D-erythritol 4-phosphate + NADP+  (cytosol)
   Genes: WP_045274644.1

7. 2-C-methyl-D-erythritol 4-phosphate cytidylyltransferase, EC 2.7.7.60
   2-C-methyl-D-erythritol 4-phosphate + CTP + H+ → 4-(cytidine 5'-diphospho)-2-C-methyl-D-erythritol + Diphosphate  (cytosol)
   Genes: WP_045275184.1

8. 4-(cytidine 5'-diphospho)-2-C-methyl-D-erythritol kinase, EC 2.7.1.148
   4-(cytidine 5'-diphospho)-2-C-methyl-D-erythritol + ATP → 2-phospho-4-(cytidine 5'-diphospho)-2-C-methyl-D-erythritol + ADP + H+  (cytosol)
   Genes: WP_045275998.1

9. 2-C-methyl-D-erythritol 2,4-cyclodiphosphate synthase, EC 4.6.1.12
   2-phospho-4-(cytidine 5'-diphospho)-2-C-methyl-D-erythritol → 2-C-methyl-D-erythritol 2,4-cyclodiphosphate + CMP  (cytosol)
   Genes: WP_045275184.1

10. 2C-methyl-D-erythritol 2,4 cyclodiphosphate dehydratase
   2-C-methyl-D-erythritol 2,4-cyclodiphosphate + NADH → 1-hydroxy-2-methyl-2-(E)-butenyl 4-diphosphate + H2O + NAD+  (cytosol)
   Genes: WP_045274651.1

11. 1-hydroxy-2-methyl-2-(E)-butenyl 4-diphosphate reductase (dmpp), EC 1.17.1.2
   H+ + 1-hydroxy-2-methyl-2-(E)-butenyl 4-diphosphate + NADH → Dimethylallyl diphosphate + H2O + NAD+  (cytosol)
   Genes: WP_045275788.1 or WP_045277012.1

12. Dimethylallyltranstransferase, EC 2.5.1.1
   Dimethylallyl diphosphate + Isopentenyl diphosphate → Geranyl diphosphate + Diphosphate  (cytosol)
   Genes: WP_045274756.1 or WP_045275374.1 or WP_045277130.1

13. Geranyltranstransferase, EC 2.5.1.10
   Geranyl diphosphate + Isopentenyl diphosphate → Farnesyl diphosphate + Diphosphate  (cytosol)
   Genes: WP_045275374.1 or WP_045275726.1 or WP_045277130.1

14. Octaprenyl pyrophosphate synthase, EC 2.5.1.90
   Farnesyl diphosphate + 5 Isopentenyl diphosphate → All-trans-Octaprenyl diphosphate + 5 Diphosphate  (cytosol)
   Genes: WP_045277130.1

15. 1,4-dihydroxy-2-naphthoate octaprenyltransferase
   1,4-Dihydroxy-2-naphthoate + All-trans-Octaprenyl diphosphate → 2-Demethylmenaquinone 8 + CO2 + H+ + Diphosphate  (cytosol)
   Genes: WP_045277121.1

16. S-adenosylmethione:2-demethylmenaquinone methyltransferase
   2-Demethylmenaquinone 8 + S-Adenosyl-L-methionine → S-Adenosyl-L-homocysteine + H+ + Menaquinone 8  (cytosol)
   Genes: WP_045275534.1

17. L-aspartate oxidase
   L-Aspartate + Menaquinone 8 → H+ + Iminoaspartate + Menaquinol 8  (cytosol)
   Genes: WP_084613527.1

18. Quinolinate synthase, EC 2.5.1.72
   Dihydroxyacetone phosphate + Iminoaspartate → 2 H2O + Phosphate + Quinolinate  (cytosol)
   Genes: WP_045275758.1

19. Nicotinate-nucleotide diphosphorylase (carboxylating), EC 2.4.2.19
   2 H+ + 5-Phospho-alpha-D-ribose 1-diphosphate + Quinolinate → CO2 + Nicotinate D-ribonucleotide + Diphosphate  (cytosol)
   Genes: WP_045275757.1

20. Isopentenyl-diphosphate D-isomerase, EC 5.3.3.2
   Isopentenyl diphosphate ⇌ Dimethylallyl diphosphate  (cytosol)
   Genes: WP_045274755.1

21. 1-hydroxy-2-methyl-2-(E)-butenyl 4-diphosphate reductase (ipdp), EC 1.17.1.2
   H+ + 1-hydroxy-2-methyl-2-(E)-butenyl 4-diphosphate + NADH → H2O + Isopentenyl diphosphate + NAD+  (cytosol)
   Genes: WP_045275788.1 or WP_045277012.1

22. Aspartate 1-decarboxylase, EC 4.1.1.15
   L-Aspartate + H+ → Beta-Alanine + CO2  (cytosol)
   Genes: WP_045274479.1 or WP_084613441.1

23. Pantothenate synthase, EC 6.3.2.1
   Beta-Alanine + ATP + (R)-Pantoate → AMP + H+ + (R)-Pantothenate + Diphosphate  (cytosol)
   Genes: WP_045274209.1

24. Pantothenate kinase, EC 2.7.1.33
   ATP + (R)-Pantothenate → D-4'-Phosphopantothenate + ADP + H+  (cytosol)
   Genes: WP_045275452.1

25. Phosphopantothenate-cysteine ligase, EC 6.3.2.5
   D-4'-Phosphopantothenate + CTP + L-Cysteine → N-((R)-4-Phosphopantothenoyl)-L-cysteine + CMP + H+ + Diphosphate  (cytosol)
   Genes: WP_045276095.1

26. Phosphopantothenoylcysteine decarboxylase, EC 4.1.1.36
   N-((R)-4-Phosphopantothenoyl)-L-cysteine + H+ → CO2 + Pantetheine 4'-phosphate  (cytosol)
   Genes: WP_045276095.1

27. Pantetheine-phosphate adenylyltransferase, EC 2.7.7.3
   ATP + H+ + Pantetheine 4'-phosphate → Dephospho-CoA + Diphosphate  (cytosol)
   Genes: WP_045276263.1

28. Dephospho-CoA kinase, EC 2.7.1.24
   ATP + Dephospho-CoA → ADP + CoA + H+  (cytosol)
   Genes: WP_045277010.1

29. L-aspartate oxidase
   L-Aspartate + Ubiquinone-8 → H+ + Iminoaspartate + Ubiquinol-8  (cytosol)
   Genes: WP_084613527.1

30. L-aspartate oxidase, EC 1.5.99
   L-Aspartate + Fumarate → H+ + Iminoaspartate + Succinate  (cytosol)
   Genes: WP_084613527.1

31. L-aspartate oxidase, EC 1.4.3.16
   L-Aspartate + O2 → H+ + Hydrogen peroxide + Iminoaspartate  (cytosol)
   Genes: WP_084613527.1

32. Cyclic pyranopterin monophosphate synthase, EC 4.1.99.18
   GTP + H2O → Cyclic pyranopterin monophosphate + Diphosphate  (cytosol)
   Genes: WP_045277296.1 and WP_045277306.1

33. Molybdopterin synthase
   Cyclic pyranopterin monophosphate + Cu2+ + 2 MoaD Protein with thiocarboxylate → 5 H+ + 2 MoaD Protein with carboxylate + Molybdopterin  (cytosol)

34. Molybdopterin synthase sulfurylase
   ATP + H+ + MoaD Protein with carboxylate → MoaD Protein with bound AMP + Diphosphate  (cytosol)
   Genes: WP_084613334.1

35. MoaD sulfuration (nadh, assumed)
   IscS with bound sulfur + MoaD Protein with bound AMP + NADH → AMP + IscS sulfur acceptor protein + MoaD Protein with thiocarboxylate + NAD+  (cytosol)

36. ISC Cysteine desulfuration
   L-Cysteine + IscS sulfur acceptor protein → L-Alanine + IscS with bound sulfur  (cytosol)
   Genes: WP_045275756.1

37. Molybdopterin adenylyltransferase, EC 2.7.7.75
   ATP + H+ + Molybdopterin → Adenylated molybdopterin + Diphosphate  (cytosol)
   Genes: WP_045277292.1

38. Bis-molybdenum cofactor synthase
   Molybdenum cofactor + Adenylated molybdopterin → AMP + Bis-molybdenum cofactor + Cu2+  (cytosol)
   Genes: WP_045277297.1

39. Bis-molybdopterin guanine dinucleotide synthase (single GDP)
   Bis-molybdenum cofactor + GTP + H+ → Bis-molybdopterin mono-guanine dinucleotide + Diphosphate  (cytosol)

40. Bis-molybdopterin guanine dinucleotide synthase
   Bis-molybdopterin mono-guanine dinucleotide + GTP + H+ → Bis-molybdopterin guanine dinucleotide + Diphosphate  (cytosol)

41. Molybdenum cofactor synthase
   2 H+ + Molybdate + Adenylated molybdopterin → AMP + Cu2+ + H2O + Molybdenum cofactor  (cytosol)
   Genes: WP_045277297.1

42. 3,4-Dihydroxy-2-butanone-4-phosphate synthase, EC 4.1.99.12
   D-Ribulose 5-phosphate → 3,4-dihydroxy-2-butanone 4-phosphate + Formate + H+  (cytosol)
   Genes: WP_045275809.1

43. Riboflavin synthase, EC 2.5.1.78
   4-(1-D-Ribitylamino)-5-aminouracil + 3,4-dihydroxy-2-butanone 4-phosphate → 6,7-Dimethyl-8-(1-D-ribityl)lumazine + 2 H2O + Phosphate  (cytosol)
   Genes: WP_045275808.1 and WP_045275810.1

44. Riboflavin synthase, EC 2.5.1.9
   2 6,7-Dimethyl-8-(1-D-ribityl)lumazine → 4-(1-D-Ribitylamino)-5-aminouracil + Riboflavin  (cytosol)
   Genes: WP_045275808.1 and WP_045275810.1

45. Riboflavin kinase, EC 2.7.1.26
   ATP + Riboflavin → ADP + FMN + H+  (cytosol)
   Genes: WP_045276089.1 or WP_045277059.1

46. FMN adenylyltransferase, EC 2.7.7.2
   ATP + FMN + H+ → FAD + Diphosphate  (cytosol)
   Genes: WP_045276089.1

47. FMN reductase, EC 1.5.1.42
   FMN + H+ + NADH → Reduced FMN + NAD+  (cytosol)
   Genes: WP_045274808.1 or WP_045276115.1

48. FMN reductase, EC 1.5.1.39
   FMN + H+ + NADPH → Reduced FMN + NADP+  (cytosol)
   Genes: WP_045276115.1

49. 2,3-dihydroxybenzoylserine hydrolase
   2,3-dihydroxybenzoylserine + H2O → 2,3-Dihydroxybenzoate + L-Serine  (cytosol)

50. 2,3-dihydroxybenzoate adenylate synthase, EC 2.7.7.58
   2,3-Dihydroxybenzoate + ATP + H+ → (2,3-Dihydroxybenzoyl)adenylate + Diphosphate  (cytosol)

51. Enterochelin synthase
   3 (2,3-Dihydroxybenzoyl)adenylate + 3 L-seryl-AMP → 6 AMP + Enterochelin + 6 H+  (cytosol)

52. (L-seryl)adenylate synthase
   ATP + H+ + L-Serine ⇌ Diphosphate + L-seryl-AMP  (cytosol)
   Genes: WP_045275198.1

53. Erythrose 4-phosphate dehydrogenase, EC 1.2.1.72
   D-Erythrose 4-phosphate + H2O + NAD+ ⇌ 4-Phospho-D-erythronate + 2 H+ + NADH  (cytosol)

54. Erythronate 4-phosphate (4per) dehydrogenase, EC 1.1.1.290
   4-Phospho-D-erythronate + NAD+ ⇌ H+ + NADH + 2-Oxo-3-hydroxy-4-phosphobutanoate  (cytosol)

55. O-Phospho-4-hydroxy-L-threonine:2-oxoglutarate aminotransferase, EC 2.6.1.52
   L-Glutamate + 2-Oxo-3-hydroxy-4-phosphobutanoate ⇌ 2-Oxoglutarate + O-Phospho-4-hydroxy-L-threonine  (cytosol)
   Genes: WP_045275149.1

56. 2-oxoglutarate decarboxylase, EC 4.1.1.71
   2-Oxoglutarate + H+ + Thiamine diphosphate → CO2 + Succinate semialdehyde-thiamin diphosphate anion  (cytosol)
   Genes: WP_045277124.1

57. 2-succinyl-6-hydroxy-2,4-cyclohexadiene 1-carboxylate synthase
   Isochorismate + Succinate semialdehyde-thiamin diphosphate anion → 2-Succinyl-6-hydroxy-2,4-cyclohexadiene-1-carboxylate + Pyruvate + Thiamine diphosphate  (cytosol)
   Genes: WP_045277124.1

58. O-succinylbenzoate-CoA synthase, EC 4.2.1.113
   2-Succinyl-6-hydroxy-2,4-cyclohexadiene-1-carboxylate → H2O + O-Succinylbenzoate  (cytosol)
   Genes: WP_045275606.1 or WP_045277114.1

59. O-succinylbenzoate-CoA ligase, EC 6.2.1.26
   ATP + CoA + O-Succinylbenzoate → AMP + Diphosphate + O-Succinylbenzoyl-CoA  (cytosol)
   Genes: WP_045277120.1

60. Naphthoate synthase, EC 4.1.3.36
   O-Succinylbenzoyl-CoA → CoA + 1,4-Dihydroxy-2-naphthoate  (cytosol)
   Genes: WP_084613755.1

61. 4-Hydroxy-L-threonine synthase, EC 4.2.3.1
   H2O + O-Phospho-4-hydroxy-L-threonine → 4-Hydroxy-L-threonine + Phosphate  (cytosol)
   Genes: WP_045274121.1

62. 4-Hydroxy-L-threonine kinase, EC 2.7.1
   4-Hydroxy-L-threonine + ATP → ADP + H+ + O-Phospho-4-hydroxy-L-threonine  (cytosol)

63. FAD reductase, EC 1.5.1.45
   FAD + H+ + NADH → FADH2 + NAD+  (cytosol)
   Genes: WP_084613801.1

64. GDP diphosphokinase, EC 2.7.6.5
   ATP + GDP → AMP + H+ + Guanosine 3',5'-bis(diphosphate)  (cytosol)

65. Guanosine-3',5'-bis(diphosphate) 3'-diphosphatase, EC 3.1.7.2
   H2O + Guanosine 3',5'-bis(diphosphate) → GDP + Diphosphate  (cytosol)
   Genes: WP_045275709.1

66. Glutathione oxidoreductase, EC 1.8.1.7
   Oxidized glutathione + H+ + NADPH ⇌ 2 Reduced glutathione + NADP+  (cytosol)

67. GTP cyclohydrolase I, EC 3.5.4.16
   GTP + H2O → 2-Amino-4-hydroxy-6-(erythro-1,2,3-trihydroxypropyl)dihydropteridine triphosphate + Formate + H+  (cytosol)
   Genes: WP_045275035.1

68. Dihydroneopterin triphosphate pyrophosphatase, EC 3.6.1.67
   2-Amino-4-hydroxy-6-(erythro-1,2,3-trihydroxypropyl)dihydropteridine triphosphate + H2O → Dihydroneopterin monophosphate + H+ + Diphosphate  (cytosol)
   Genes: WP_045274109.1 or WP_045277356.1 or WP_052682480.1 or WP_084613346.1

69. Dihydroneopterin monophosphate dephosphorylase, EC 3.6.1.-
   Dihydroneopterin monophosphate + H2O → Dihydroneopterin + Phosphate  (cytosol)
   Genes: WP_084613346.1

70. Dihydroneopterin aldolase reversible, EC 4.1.2.25
   Dihydroneopterin ⇌ 6-hydroxymethyl dihydropterin + Glycolaldehyde  (cytosol)
   Genes: WP_045275036.1

71. 6-hydroxymethyl-dihydropterin pyrophosphokinase, EC 2.7.6.3
   6-hydroxymethyl dihydropterin + ATP → 6-hydroxymethyl-dihydropterin pyrophosphate + AMP + H+  (cytosol)

72. GTP cyclohydrolase II (25drapp), EC 3.5.4.25
   GTP + 3 H2O → 2,5-Diamino-6-(ribosylamino)-4-(3H)-pyrimidinone 5'-phosphate + Formate + 2 H+ + Diphosphate  (cytosol)

73. Diaminohydroxyphosphoribosylaminopryrimidine deaminase (25drapp), EC 3.5.4.26
   2,5-Diamino-6-(ribosylamino)-4-(3H)-pyrimidinone 5'-phosphate + H+ + H2O → 5-Amino-6-(5'-phosphoribosylamino)uracil + Ammonium  (cytosol)
   Genes: WP_045275807.1

74. 5-amino-6-(5-phosphoribosylamino)uracil reductase, EC 1.1.1.193
   5-Amino-6-(5'-phosphoribosylamino)uracil + H+ + NADPH → 5-Amino-6-(5'-phosphoribitylamino)uracil + NADP+  (cytosol)
   Genes: WP_045275163.1

75. Pyrimidine phosphatase, EC 3.1.3.-
   5-Amino-6-(5'-phosphoribitylamino)uracil + H2O → 4-(1-D-Ribitylamino)-5-aminouracil + Phosphate  (cytosol)

76. GTP diphosphokinase, EC 2.7.6.5
   ATP + GTP → AMP + Guanosine 3'-diphosphate 5'-triphosphate + H+  (cytosol)
   Genes: WP_045276867.1 or WP_084613320.1

77. Guanosine 3'-diphosphate 5'-triphosphate 3'-diphosphatase, EC 3.1.7.2
   Guanosine 3'-diphosphate 5'-triphosphate + H2O → GTP + Diphosphate  (cytosol)
   Genes: WP_045275709.1

78. Hydroxyethylthiazole kinase, EC 2.7.1.50
   4-Methyl-5-(2-hydroxyethyl)-thiazole + ATP → 4-Methyl-5-(2-phosphoethyl)-thiazole + ADP + H+  (cytosol)
   Genes: WP_084613801.1

79. Thiamine-phosphate diphosphorylase, EC 2.5.1.3
   2-Methyl-4-amino-5-hydroxymethylpyrimidine diphosphate + 4-Methyl-5-(2-phosphoethyl)-thiazole + H+ → Diphosphate + Thiamin monophosphate  (cytosol)
   Genes: WP_045277364.1

80. Thiamine-phosphate kinase, EC 2.7.4.16
   ATP + Thiamin monophosphate → ADP + Thiamine diphosphate  (cytosol)
   Genes: WP_045276266.1

81. Hydroxymethylpyrimidine kinase (ATP), EC 2.7.1.49
   4-Amino-5-hydroxymethyl-2-methylpyrimidine + ATP → 4-Amino-2-methyl-5-phosphomethylpyrimidine + ADP + H+  (cytosol)
   Genes: WP_084613310.1

82. Phosphomethylpyrimidine kinase, EC 2.7.4.7
   4-Amino-2-methyl-5-phosphomethylpyrimidine + ATP → 2-Methyl-4-amino-5-hydroxymethylpyrimidine diphosphate + ADP  (cytosol)
   Genes: WP_084613310.1

83. Isochorismate synthase, EC 5.4.4.2
   Chorismate ⇌ Isochorismate  (cytosol)
   Genes: WP_045277127.1

84. 3-methyl-2-oxobutanoate hydroxymethyltransferase, EC 2.1.2.11
   3-Methyl-2-oxobutanoate + H2O + 5,10-Methylenetetrahydrofolate → 2-Dehydropantoate + 5,6,7,8-Tetrahydrofolate  (cytosol)
   Genes: WP_045274210.1

85. 2-dehydropantoate 2-reductase, EC 1.1.1.169
   2-Dehydropantoate + H+ + NADPH → NADP+ + (R)-Pantoate  (cytosol)
   Genes: WP_045276299.1

86. NAD diphosphatase, EC 3.6.1.9
   H2O + NAD+ → AMP + 2 H+ + NMN  (cytosol)
   Genes: WP_045274765.1 or WP_045276218.1

87. Nicotinamide-nucleotide adenylyltransferase, EC 2.7.7.18
   ATP + H+ + NMN → NAD+ + Diphosphate  (cytosol)

88. NMN nucleosidase, EC 3.2.2.14
   H2O + NMN → H+ + Nicotinamide + Alpha-D-Ribose 5-phosphate  (cytosol)

89. Nicotinamidase, EC 3.5.1.19
   H2O + Nicotinamide → Nicotinate + Ammonium  (cytosol)
   Genes: WP_045274158.1 or WP_045275144.1 or WP_045275213.1

90. Nicotinic acid mononucleotide pyrophosphorylase, EC 6.3.4.21
   ATP + H2O + Nicotinate + 5-Phospho-alpha-D-ribose 1-diphosphate → ADP + Nicotinate D-ribonucleotide + Phosphate + Diphosphate  (cytosol)
   Genes: WP_045274431.1

91. NAD kinase, EC 2.7.1.23
   ATP + NAD+ → ADP + H+ + NADP+  (cytosol)
   Genes: WP_045275316.1

92. Ribosylnicotinamide kinase, EC 2.7.1.22
   ATP + N Ribosylnicotinamide C11H15N2O5 → ADP + H+ + NMN  (cytosol)
   Genes: WP_045275096.1

93. Coproporphyrinogen oxidase (O2 required), EC 1.3.3.3
   Coproporphyrinogen III + 2 H+ + O2 → 2 CO2 + 2 H2O + Protoporphyrinogen IX  (cytosol)
   Genes: WP_045276776.1

94. Protoporphyrinogen oxidase (aerobic), EC 1.3.3.4
   1.5 O2 + Protoporphyrinogen IX → 3 H2O + Protoporphyrin  (cytosol)
   Genes: WP_045274139.1 or WP_045276054.1

95. Ferrochelatase, EC 4.99.1.1
   Fe2+ + Protoporphyrin → 2 H+ + Protoheme  (cytosol)
   Genes: WP_084613293.1

96. Glutamate-1-semialdehyde aminotransferase, EC 5.4.3.8
   L-Glutamate 1-semialdehyde ⇌ 5-Amino-4-oxopentanoate  (cytosol)
   Genes: WP_045276058.1

97. Porphobilinogen synthase, EC 4.2.1.24
   2 5-Amino-4-oxopentanoate → H+ + 2 H2O + Porphobilinogen  (cytosol)
   Genes: WP_045276057.1

98. Hydroxymethylbilane synthase, EC 4.3.1.8
   H2O + 4 Porphobilinogen → Hydroxymethylbilane + 4 Ammonium  (cytosol)
   Genes: WP_045276056.1

99. Uroporphyrinogen-III synthase, EC 4.2.1.75
   Hydroxymethylbilane → H2O + Uroporphyrinogen III  (cytosol)
   Genes: WP_045275622.1

100. Uroporphyrinogen methyltransferase, EC 2.1.1.107
   2 S-Adenosyl-L-methionine + Uroporphyrinogen III → 2 S-Adenosyl-L-homocysteine + Dihydrosirohydrochlorin + H+  (cytosol)
   Genes: WP_045276241.1

101. Sirohydrochlorin dehydrogenase (NAD), EC 1.3.1.76
   Dihydrosirohydrochlorin + NAD+ → H+ + NADH + Sirohydrochlorin  (cytosol)
   Genes: WP_045276241.1

102. Sirohydrochlorin ferrochelatase, EC 4.99.1.4
   Fe2+ + Sirohydrochlorin → 3 H+ + Siroheme  (cytosol)
   Genes: WP_045276241.1

103. SHCHD3
   Dihydrosirohydrochlorin + NAD+ → H+ + NADH + Sirohydrochlorin 2  (cytosol)
   Genes: WP_045276241.1

104. Uroporphyrinogen decarboxylase (uroporphyrinogen III), EC 4.1.1.37
   4 H+ + Uroporphyrinogen III → 4 CO2 + Coproporphyrinogen III  (cytosol)
   Genes: WP_084613566.1

105. Glutamyl-tRNA reductase, EC 1.2.1.70
   L-Glutamyl-tRNA(Glu) + H+ + NADPH → L-Glutamate 1-semialdehyde + NADP+ + TRNA (Glu)  (cytosol)
   Genes: WP_045276052.1

106. Glutamyl-tRNA synthetase, EC 6.1.1.24
   ATP + L-Glutamate + TRNA (Glu) → AMP + L-Glutamyl-tRNA(Glu) + Diphosphate  (cytosol)

107. Hypothetical enyme, EC 3.1.3.74
   H2O + Pyridoxamine 5'-phosphate → Phosphate + Pyridoxamine  (cytosol)
   Genes: WP_045275518.1

108. Pyridoxamine kinase, EC 2.7.1.35
   ATP + Pyridoxamine → ADP + H+ + Pyridoxamine 5'-phosphate  (cytosol)

109. Pyridoxine 5-phosphate phosphatase, EC 3.1.3.74
   H2O + Pyridoxine 5'-phosphate → Phosphate + Pyridoxine  (cytosol)
   Genes: WP_045274605.1 or WP_045275518.1 or WP_045277044.1

110. Pyridoxine kinase, EC 2.7.1.35
   ATP + Pyridoxine → ADP + H+ + Pyridoxine 5'-phosphate  (cytosol)

111. Pyridoxal kinase, EC 2.7.1.35
   ATP + Pyridoxal → ADP + H+ + Pyridoxal 5'-phosphate  (cytosol)
   Genes: WP_045277044.1

112. Pyridoxal 5-phosphate phosphatase, EC 3.1.3.74
   H2O + Pyridoxal 5'-phosphate → Phosphate + Pyridoxal  (cytosol)
   Genes: WP_045274605.1 or WP_045275518.1 or WP_045277044.1

Genes: WP_045274121.1, WP_045275205.1, WP_052682609.1, WP_045275534.1, WP_045275163.1, WP_045274479.1, WP_084613441.1, WP_084613527.1, WP_045277297.1, WP_045275998.1, WP_045277296.1, WP_045277306.1, WP_045276776.1, WP_045275809.1, WP_045276128.1, WP_045274362.1, WP_045277121.1, WP_045275036.1, WP_045275807.1, WP_045275065.1, WP_084613453.1, WP_045274756.1, WP_045275374.1, WP_045277130.1, WP_045275788.1, WP_045277012.1, WP_084613346.1, WP_045274109.1, WP_045277356.1, WP_052682480.1, WP_045277010.1, WP_045276299.1, WP_045274644.1, WP_045276841.1, WP_084613801.1, WP_084613293.1, WP_045276089.1, WP_045274808.1, WP_045276115.1, WP_045276058.1, WP_045275709.1, WP_045276052.1, WP_045275726.1, WP_045275035.1, WP_045276867.1, WP_084613320.1, WP_045276056.1, WP_084613310.1, WP_045275518.1, WP_045277127.1, WP_045275756.1, WP_045274755.1, WP_045274651.1, WP_045275184.1, WP_045274210.1, WP_045277292.1, WP_084613334.1, WP_045274765.1, WP_045276218.1, WP_045275316.1, WP_045274431.1, WP_045274158.1, WP_045275144.1, WP_045275213.1, WP_045275757.1, WP_084613755.1, WP_045275149.1, WP_045277124.1, WP_045274209.1, WP_045274605.1, WP_045277044.1, WP_045275452.1, WP_045276057.1, WP_045276095.1, WP_045274139.1, WP_045276054.1, WP_045276263.1, WP_045275758.1, WP_045277059.1, WP_045275808.1, WP_045275810.1, WP_045275096.1, WP_045275198.1, WP_045276241.1, WP_045277120.1, WP_045275606.1, WP_045277114.1, WP_045276266.1, WP_045277364.1, WP_045275622.1, WP_084613566.1